Galactose metabolism in Granulicella pectinivorans

Class: Carbohydrate metabolism. Proteins placed by automatic annotation (unreviewed entries).

Member: UDP-glucose--hexose-1-phosphate uridylyltransferase (EC 2.7.7.12). Genes: SAMN05421771_1722 (A0A1I6M2R0)
  alpha-D-galactose 1-phosphate + UDP-alpha-D-glucose = alpha-D-glucose 1-phosphate + UDP-alpha-D-galactose [RHEA:13989]
Member: UDP-glucose 4-epimerase (EC 5.1.3.2). Genes: SAMN05421771_1965 (A0A1I6M752), SAMN05421771_3562 (A0A1I6MT28)
  UDP-alpha-D-glucose = UDP-alpha-D-galactose [RHEA:22168]
